# Lactobacillus johnsonii UMNLJ22

Carbohydrate-active enzymes of this genome, by CAZy family (locus or protein name [GenBank protein]).
Taxonomy ID: 33959
Lineage: cellular organisms; Bacteria; Bacillati; Bacillota; Bacilli; Lactobacillales; Lactobacillaceae; Lactobacillus
Glycoside Hydrolases (GH) in 25 proteins; GlycosylTransferases (GT) in 22 proteins; Carbohydrate Esterases (CE) in 1 proteins; Carbohydrate-Binding Modules (CBM) in 5 proteins

GH1 (5): A3P32_03675 [ARW77517.1]; A3P32_01015 [ARW75991.1]; A3P32_03620 [ARW76408.1]; A3P32_03645 [ARW76413.1]; A3P32_05890 [ARW76804.1]
GH3 (1): A3P32_04745 [ARW76612.1]
GH13 (3): A3P32_04015 (GtfA) [ARW76477.1]; A3P32_03805 [ARW76442.1]; A3P32_03765 [ARW76434.1]
GH25 (2): A3P32_05690 [ARW76769.1]; A3P32_03420 [ARW76371.1]
GH31 (1): A3P32_01345 [ARW76050.1]
GH31+CBM32 (1): A3P32_03170 [ARW76325.1]
GH32 (2): A3P32_04755 [ARW76614.1]; A3P32_01590 [ARW76094.1]
GH36 (1): A3P32_04010 [ARW76476.1]
GH42 (2): A3P32_05420 [ARW76726.1]; A3P32_09045 (fragment) [ARW77369.1]
GH65 (1): A3P32_03775 [ARW76436.1]
GH68 (1): A3P32_08720 [ARW77307.1]
GH73 (2): A3P32_03415 [ARW76370.1]; A3P32_00280 [ARW75909.1]
GH170 (2): A3P32_01440 [ARW76069.1]; A3P32_02005 [ARW76153.1]
GT2 (5): A3P32_02970 [ARW76290.1]; A3P32_03060 [ARW76306.1]; A3P32_03495 [ARW76386.1]; A3P32_08130 [ARW77201.1]; A3P32_00335 [ARW75919.1]
GT4 (5): A3P32_08135 [ARW77202.1]; A3P32_00620 [ARW75944.1]; A3P32_00340 [ARW75920.1]; A3P32_00625 [ARW75945.1]; A3P32_08140 [ARW77203.1]
GT26 (1): A3P32_00345 [ARW75921.1]
GT28 (1): A3P32_08410 (MurG) [ARW77252.1]
GT32 (2): A3P32_00300 [ARW75912.1]; A3P32_08120 [ARW77199.1]
GT51 (3): A3P32_04950 [ARW76650.1]; A3P32_09695 [ARW77491.1]; A3P32_07175 [ARW77039.1]
GT113 (1): A3P32_08115 [ARW77198.1]
GT119 (2): A3P32_08285 [ARW77229.1]; A3P32_08545 [ARW77277.1]
GT125 (1): A3P32_08110 [ARW77197.1]
GTnc (1): A3P32_05820 [ARW76791.1]
CE9 (1): A3P32_03185 (NagA) [ARW76328.1]
CBM34+GH13 (1): A3P32_03770 [ARW76435.1]
CBM50 (3): A3P32_09825 [ARW77586.1]; A3P32_07715 [ARW77126.1]; A3P32_10010 [ARW77589.1]